# PI3K-Akt signaling pathway - Talpa occidentalis (Iberian mole)
KEGG pathway tod04151
Organism: Talpa occidentalis (Iberian mole) (Eukaryotes > Animals > Mammals > Eulipotyphla)
The steps and any description are KEGG's general ones. This genome's genes are matched to them by orthology.
Class: Environmental Information Processing > Signal transduction

The phosphatidylinositol 3' -kinase(PI3K)-Akt signaling pathway is activated by many types of cellular stimuli or toxic insults and regulates fundamental cellular functions such as transcription, translation, proliferation, growth, and survival. The binding of growth factors to their receptor tyrosine kinase (RTK) or G protein-coupled receptors (GPCR) stimulates class Ia and Ib PI3K isoforms, respectively. PI3K catalyzes the production of phosphatidylinositol-3,4,5-triphosphate (PIP3) at the cell membrane. PIP3 in turn serves as a second messenger that helps to activate Akt. Once active, Akt can control key cellular processes by phosphorylating substrates involved in apoptosis, protein synthesis, metabolism, and cell cycle.

Interactions and regulation (reference wiring, genes placed by orthology)
* STK11 activates PRKAA2/PRKAA1.
* PRKAA2/PRKAA1 activates the complex of TSC2 + TSC1.
* The complex of TSC2 + TSC1 inhibits RHEB.
* RHEB activates the complex of RPTOR + MTOR + MLST8.
* The complex of RPTOR + MTOR + MLST8 inhibits EIF4EBP1 by phosphorylation.
* EIF4EBP1 inhibits EIF4E1B/EIF4E/EIF4E2.
* AMP activates PRKAA2/PRKAA1.
* DDIT4 indirectly activates the complex of TSC2 + TSC1.
* MTOR activates RPS6KB1/RPS6KB2 by phosphorylation.
* RPS6KB1/RPS6KB2 activates EIF4B and RPS6/119240406 [RP-S6e] by phosphorylation.
* EGF group (EGF, TGFA, EREG, AREG, FGF1, FGF8, FGF17, FGF4, FGF9, FGF18, FGF5, FGF10, FGF7, FGF16, FGF22, FGF6, FGF3, FGF20, FGF19, FGF21, FGF23, NGF, BDNF, NTF3, NTF4, INS, IGF1, IGF2, PDGFA, PDGFB, PDGFC, PDGFD, CSF1, KITLG, FLT3LG, VEGFA, VEGFB, PGF, VEGFC, VEGFD, HGF, ANGPT1, ANGPT2, ANGPT4, EFNA4, EFNA1, EFNA3, EFNA5, EFNA2, GDNF, NRTN, ARTN, PSPN) activates EGFR group (EGFR, ERBB2, ERBB3, FGFR1, FGFR2, FGFR3, FGFR4, NGFR, NTRK1, NTRK2, INSR, IGF1R, PDGFRA, PDGFRB, CSF1R, KIT, FLT3, FLT1, FLT4, KDR, MET, TEK, EPHA2, RET, 119255187 [ERBB4]).
* EGFR group activates GRB2 and IRS1.
* GRB2 activates SOS1/SOS2.
* SOS1/SOS2 activates HRAS/KRAS/NRAS.
* HRAS/KRAS/NRAS activates RAF1 and PIK3CB group (PIK3CB, PIK3CD, PIK3CA, PIK3R3, PIK3R1, PIK3R2).
* RAF1 activates MAP2K1/MAP2K2 by phosphorylation.
* MAP2K1/MAP2K2 activates MAPK1/MAPK3 by phosphorylation.
* PIK3CB group activates Phosphatidylinositol-3,4,5-trisphosphate.
* Phosphatidylinositol-3,4,5-trisphosphate activates PDPK1 and AKT3/AKT1/AKT2.
* PDPK1 activates RPS6KB1/RPS6KB2, PRKCA, PKN1 group (PKN1, PKN2, PKN3, 119233319 [PKN1]), SGK1/SGK2/SGK3 and AKT3/AKT1/AKT2 by phosphorylation.
* AKT3/AKT1/AKT2 activates NOS3, CREB1 group (CREB1, ATF2, ATF4, CREB3, CREB3L4, CREB3L3, CREB3L2, CREB3L1, CREB5, ATF6B, 119246923 [CREB3]), IKBKG/CHUK/IKBKB and MDM2 by phosphorylation.
* AKT3/AKT1/AKT2 inhibits RAF1, GSK3B, CDKN1A, CDKN1B, FOXO3, BAD, CASP9, the complex of TSC2 + TSC1 and NR4A1 by phosphorylation.
* AKT3/AKT1/AKT2 is linked to BRCA1 (relation type not given).
* GSK3B inhibits GYS2/GYS1, MYC and CCND1/119246910 [CCND1] by phosphorylation.
* CDKN1B inhibits the complex of CDK2/CDK4/CDK6 + CCND1 group (CCND1, CCND2, CCND3, CCNE2, CCNE1, 119246910 [CCND1]).
* CDKN1A inhibits the complex of CDK2/CDK4/CDK6 + CCND1 group.
* BAD inhibits BCL2L1 and BCL2.
* FOXO3 induces expression of CDKN1B, RBL2, PCK2/PCK1, G6PC1/G6PC3/G6PC2, FASLG and BCL2L11.
* NR4A1 inhibits RXRA and BCL2.
* IKBKG/CHUK/IKBKB indirectly activates NFKB1/RELA.
* NFKB1/RELA induces expression of BCL2L1 and MYB.
* CREB1 group induces expression of BCL2 and MCL1/119243747 [MCL1].
* MDM2 inhibits TP53.
* IRS1 activates PIK3CB group.
* TLR2/TLR4 activates RAC1.
* RAC1 activates PIK3CB group.
* PPP2CB group (PPP2CB, PPP2CA, PPP2R1A, PPP2R1B, PPP2R2A, PPP2R2B, PPP2R2C, PPP2R3A, PPP2R3C, PPP2R3B, PPP2R5A, PPP2R5B, PPP2R5D, PPP2R5E, PPP2R5C) inhibits AKT3/AKT1/AKT2 by dephosphorylation.
* PRL group (PRL, OSM, IL2, IL6, IL4, IL7, IFNB1, EPO, CSF3, 119231053 [GH], 119232539 [IFNA]) activates the complex of GHR group (GHR, PRLR, OSMR, IL2RA, IL2RB, IL2RG, IL6R, IL4R, IL7R, IFNAR1, IFNAR2, EPOR, CSF3R) + JAK1/JAK2/JAK3.
* The complex of CD19 + PIK3AP1 activates PIK3CB group.
* SYK activates CD19 by phosphorylation.
* JAK1/JAK2/JAK3 activates PIK3CB group.
* THEM4 inhibits AKT3/AKT1/AKT2.
* VWF group (VWF, THBS1, COMP, THBS3, THBS2, THBS4, LAMC1, LAMB1, LAMA1, LAMA2, FN1, COL1A1, COL1A2, COL2A1, COL4A2, COL4A1, COL4A5, COL4A6, COL4A3, COL4A4, COL6A3, COL6A6, COL6A5, COL6A2, COL6A1, COL9A2, COL9A1, COL9A3, LAMA3, LAMA5, LAMA4, LAMB2, LAMB3, LAMB4, LAMC2, LAMC3, CHAD, RELN, SPP1, VTN, TNC, TNXB, TNR, TNN, IBSP, 119237553 [COL6A]) activates the complex of ITGA2B group (ITGA2B, ITGA1, ITGA2, ITGA3, ITGA4, ITGA5, ITGA6, ITGAV, ITGA7, ITGA8, ITGA9, ITGA10, ITGA11) + ITGB1 group (ITGB1, ITGB3, ITGB4, ITGB5, ITGB6, ITGB7, ITGB8) + PTK2.
* PTK2 activates PIK3CB group.
* MAGI1/MAGI2 activates PTEN.
* PTEN inhibits Phosphatidylinositol-3,4,5-trisphosphate by dephosphorylation.
* The complex of HSP90AB1 group (HSP90AB1, HSP90AA1, HSP90B1, 119239419 [HSP90A]) + CDC37 activates AKT3/AKT1/AKT2.
* CRTC2 activates AKT3/AKT1/AKT2 by phosphorylation.
* PHLPP1/PHLPP2 inhibits AKT3/AKT1/AKT2 by dephosphorylation.
* TCL1A/MTCP1 activates AKT3/AKT1/AKT2.
* YWHAB group (YWHAB, YWHAQ, YWHAZ, YWHAE, YWHAH, YWHAG, 119234735 [YWHAB_Q_Z]) inhibits FOXO3 and BAD.
* The complex of GNB1 group (GNB1, GNB2, GNB3, GNB4, GNB5, GNG2, GNG3, GNG4, GNG5, GNG7, GNG8, GNG10, GNG11, GNG12, GNG14, GNGT1, GNGT2, 119238256 [GNG10]) + F2R group (F2R, CHRM1, CHRM2, LPAR1, LPAR2, LPAR3, LPAR4, LPAR5, LPAR6) activates PIK3CG/119232047 [PIK3R5_6].
* PIK3CG/119232047 [PIK3R5_6] activates Phosphatidylinositol-3,4,5-trisphosphate.

Genes
* EGF (119243624): pro-epidermal growth factor isoform X1 [K04357]
* TGFA (119258571): protransforming growth factor alpha [K08774]
* EREG (119260331): proepiregulin [K09784]
* AREG (119260866): amphiregulin [K09782]
* FGF1 (119243330): fibroblast growth factor 1 isoform X1 [K18496]
* FGF8 (119233727): fibroblast growth factor 8 [K04358]
* FGF17 (119233989): fibroblast growth factor 17 isoform X2 [K04358]
* FGF4 (119250505): fibroblast growth factor 4 [K04358]
* FGF9 (119258917): fibroblast growth factor 9 [K04358]
* FGF18 (119236494): fibroblast growth factor 18 [K04358]
* FGF5 (119260547): fibroblast growth factor 5 isoform X1 [K04358]
* FGF10 (119260669): fibroblast growth factor 10 [K04358]
* FGF7 (119238608): fibroblast growth factor 7 [K04358]
* FGF16 (119246660): fibroblast growth factor 16 [K04358]
* FGF22 (119239834): fibroblast growth factor 22 [K04358]
* FGF6 (119248385): fibroblast growth factor 6 [K04358]
* FGF3 (119248799): fibroblast growth factor 3 [K04358]
* FGF20 (119256992): fibroblast growth factor 20 [K04358]
* FGF19 (119248800): fibroblast growth factor 19 [K22603]
* FGF21 (119249534): fibroblast growth factor 21 [K22429]
* FGF23 (119248386): fibroblast growth factor 23 [K22428]
* NGF (119236301): beta-nerve growth factor isoform X1 [K02582]
* BDNF (119255407): brain-derived neurotrophic factor isoform X1 [K04355]
* NTF3 (119247804): neurotrophin-3 [K04356]
* NTF4 (119249562): neurotrophin-4 [K12457]
* INS (119249861): LOW QUALITY PROTEIN: insulin [K04526]
* IGF1 (119247369): insulin-like growth factor I isoform X1 [K05459]
* IGF2 (119249859): insulin-like growth factor II isoform X1 [K13769]
* PDGFA (119241452): platelet-derived growth factor subunit A isoform X1 [K04359]
* PDGFB (119247250): platelet-derived growth factor subunit B isoform X1 [K17386]
* PDGFC (119234253): platelet-derived growth factor C [K05450]
* PDGFD (119242140): platelet-derived growth factor D isoform X1 [K05450]
* CSF1 (119235789): macrophage colony-stimulating factor 1 isoform X1 [K05453]
* KITLG (119247448): kit ligand isoform X1 [K05461]
* FLT3LG (119249581): fms-related tyrosine kinase 3 ligand isoform X1 [K05454]
* VEGFA (119252508): vascular endothelial growth factor A isoform X1 [K05448]
* VEGFB (119250028): vascular endothelial growth factor B isoform X2 [K16858]
* PGF (119239359): placenta growth factor isoform X1 [K16859]
* VEGFC (119257997): vascular endothelial growth factor C [K05449]
* VEGFD (119246321): vascular endothelial growth factor D [K05449]
* HGF (119244822): hepatocyte growth factor isoform X1 [K05460]
* ANGPT1 (119238770): angiopoietin-1 isoform X1 [K05465]
* ANGPT2 (119258279): angiopoietin-2 isoform X1 [K05466]
* ANGPT4 (119234549): angiopoietin-4 [K05467]
* EFNA4 (119235283): ephrin-A4 [K05462]
* EFNA1 (119236395): ephrin-A1 isoform X1 [K05462]
* EFNA3 (119236452): ephrin-A3 isoform X1 [K05462]
* EFNA5 (119260387): ephrin-A5 isoform X1 [K05462]
* EFNA2 (119240495): LOW QUALITY PROTEIN: ephrin-A2 [K05462]
* GDNF (119260558): glial cell line-derived neurotrophic factor isoform X1 [K05452]
* NRTN (119240616): neurturin [K25414]
* ARTN (119236744): artemin [K25415]
* PSPN (119239853): persephin [K25416]
* EGFR (119231744): epidermal growth factor receptor isoform X1 [K04361; EC 2.7.10.1]
* ERBB2 (119230565): LOW QUALITY PROTEIN: receptor tyrosine-protein kinase erbB-2 [K05083; EC 2.7.10.1]
* ERBB3 (119248041): receptor tyrosine-protein kinase erbB-3 [K05084; EC 2.7.10.1]
* 119255187: receptor tyrosine-protein kinase erbB-4 isoform X1 [K05085; EC 2.7.10.1]
* FGFR1 (119257820): fibroblast growth factor receptor 1 isoform X4 [K04362; EC 2.7.10.1]
* FGFR2 (119234070): fibroblast growth factor receptor 2 isoform X2 [K05093; EC 2.7.10.1]
* FGFR3 (119260900): LOW QUALITY PROTEIN: fibroblast growth factor receptor 3 [K05094; EC 2.7.10.1]
* FGFR4 (119236003): fibroblast growth factor receptor 4 isoform X1 [K05095; EC 2.7.10.1]
* NGFR (119230893): tumor necrosis factor receptor superfamily member 16 [K02583]
* NTRK1 (119236305): high affinity nerve growth factor receptor isoform X1 [K03176; EC 2.7.10.1]
* NTRK2 (119232387): BDNF/NT-3 growth factors receptor isoform X1 [K04360; EC 2.7.10.1]
* INSR (119240421): insulin receptor isoform X1 [K04527; EC 2.7.10.1]
* IGF1R (119245137): insulin-like growth factor 1 receptor isoform X1 [K05087; EC 2.7.10.1]
* PDGFRA (119261223): platelet-derived growth factor receptor alpha [K04363; EC 2.7.10.1]
* PDGFRB (119243270): platelet-derived growth factor receptor beta isoform X1 [K05089; EC 2.7.10.1]
* CSF1R (119243273): macrophage colony-stimulating factor 1 receptor [K05090; EC 2.7.10.1]
* KIT (119261155): mast/stem cell growth factor receptor Kit isoform X1 [K05091; EC 2.7.10.1]
* FLT3 (119258796): receptor-type tyrosine-protein kinase FLT3 [K05092; EC 2.7.10.1]
* FLT1 (119258799): vascular endothelial growth factor receptor 1 [K05096; EC 2.7.10.1]
* FLT4 (119235094): vascular endothelial growth factor receptor 3 [K05097; EC 2.7.10.1]
* KDR (119261390): vascular endothelial growth factor receptor 2 [K05098; EC 2.7.10.1]
* MET (119245963): hepatocyte growth factor receptor [K05099; EC 2.7.10.1]
* TEK (119231355): angiopoietin-1 receptor isoform X1 [K05121; EC 2.7.10.1]
* EPHA2 (119235251): ephrin type-A receptor 2 isoform X1 [K05103; EC 2.7.10.1]
* RET (119233871): proto-oncogene tyrosine-protein kinase receptor Ret isoform X2 [K05126; EC 2.7.10.1]
* GRB2 (119232938): growth factor receptor-bound protein 2 [K04364]
* SOS1 (119259378): son of sevenless homolog 1 isoform X1 [K03099]
* SOS2 (119239071): son of sevenless homolog 2 [K03099]
* HRAS (119249824): GTPase HRas isoform X1 [K02833]
* KRAS (119247626): GTPase KRas isoform X1 [K07827]
* NRAS (119236713): GTPase NRas [K07828]
* RAF1 (119255730): RAF proto-oncogene serine/threonine-protein kinase isoform X1 [K04366; EC 2.7.11.1]
* MAP2K1 (119238768): dual specificity mitogen-activated protein kinase kinase 1 isoform X1 [K04368; EC 2.7.12.2]
* MAP2K2 (119240577): dual specificity mitogen-activated protein kinase kinase 2 [K04369; EC 2.7.12.2]
* MAPK1 (119234388): mitogen-activated protein kinase 1 [K04371; EC 2.7.11.24]
* MAPK3 (119241775): LOW QUALITY PROTEIN: mitogen-activated protein kinase 3 [K04371; EC 2.7.11.24]
* IRS1 (119256266): insulin receptor substrate 1 [K16172]
* TLR2 (119233466): toll-like receptor 2 [K10159]
* TLR4 (119232116): toll-like receptor 4 isoform X1 [K10160]
* RAC1 (119241672): ras-related C3 botulinum toxin substrate 1 [K04392]
* SYK (119232025): tyrosine-protein kinase SYK [K05855; EC 2.7.10.2]
* CD19 (119241794): B-lymphocyte antigen CD19 [K06465]
* PIK3AP1 (119233957): phosphoinositide 3-kinase adapter protein 1 [K12230]
* 119231053: somatotropin [K05438]
* PRL (119253510): prolactin [K05439]
* OSM (119245295): oncostatin-M [K05418]
* IL2 (119233628): interleukin-2 [K05429]
* IL6 (119243289): interleukin-6 [K05405]
* IL4 (119243728): interleukin-4 [K05430]
* IL7 (119240528): interleukin-7 isoform X2 [K05431]
* 119232539: interferon alpha-6-like [K05414]
* IFNB1 (119231101): interferon beta [K05415]
* EPO (119242332): erythropoietin [K05437]
* CSF3 (119231567): granulocyte colony-stimulating factor isoform X2 [K05423]
* GHR (119261160): growth hormone receptor isoform X2 [K05080]
* PRLR (119261215): prolactin receptor [K05081]
* OSMR (119260852): oncostatin-M-specific receptor subunit beta [K05057]
* IL2RA (119244171): interleukin-2 receptor subunit alpha [K05068]
* IL2RB (119247294): interleukin-2 receptor subunit beta isoform X2 [K05069]
* IL2RG (119246676): cytokine receptor common subunit gamma [K05070]
* IL6R (119236842): interleukin-6 receptor subunit alpha [K05055]
* IL4R (119241806): interleukin-4 receptor subunit alpha [K05071]
* IL7R (119261071): interleukin-7 receptor subunit alpha isoform X1 [K05072]
* IFNAR1 (119257231): interferon alpha/beta receptor 1 [K05130]
* IFNAR2 (119257233): interferon alpha/beta receptor 2 isoform X1 [K05131]
* EPOR (119240974): erythropoietin receptor isoform X1 [K05079]
* CSF3R (119236146): granulocyte colony-stimulating factor receptor [K05061]
* JAK1 (119235485): tyrosine-protein kinase JAK1 [K11217; EC 2.7.10.2]
* JAK2 (119232810): tyrosine-protein kinase JAK2 [K04447; EC 2.7.10.2]
* JAK3 (119241109): tyrosine-protein kinase JAK3 [K11218; EC 2.7.10.2]
* COL1A1 (119230660): collagen alpha-1(I) chain [K06236]
* COL1A2 (119242305): collagen alpha-2(I) chain [K06236]
* COL2A1 (119247593): collagen alpha-1(II) chain [K19719]
* COL4A2 (119259652): collagen alpha-2(IV) chain [K06237]
* COL4A1 (119259724): collagen alpha-1(IV) chain [K06237]
* COL4A5 (119245557): collagen alpha-5(IV) chain [K06237]
* COL4A6 (119245974): LOW QUALITY PROTEIN: collagen alpha-6(IV) chain [K06237]
* COL4A3 (119255204): collagen alpha-3(IV) chain [K06237]
* COL4A4 (119256269): collagen alpha-4(IV) chain [K06237]
* 119237553: collagen alpha-4(VI) chain-like [K06238]
* COL6A3 (119256334): collagen alpha-3(VI) chain isoform X1 [K06238]
* COL6A6 (119256709): collagen alpha-6(VI) chain isoform X1 [K06238]
* COL6A5 (119256742): collagen alpha-5(VI) chain isoform X1 [K06238]
* COL6A2 (119257143): LOW QUALITY PROTEIN: collagen alpha-2(VI) chain [K06238]
* COL6A1 (119257144): collagen alpha-1(VI) chain [K06238]
* COL9A2 (119236736): collagen alpha-2(IX) chain [K08131]
* COL9A1 (119252606): collagen alpha-1(IX) chain [K08131]
* COL9A3 (119237139): collagen alpha-3(IX) chain [K08131]
* LAMA1 (119243181): laminin subunit alpha-1 isoform X1 [K05637]
* LAMA2 (119251530): laminin subunit alpha-2 [K05637]
* LAMA3 (119243134): LOW QUALITY PROTEIN: laminin subunit alpha-3 [K06240]
* LAMA5 (119237708): LOW QUALITY PROTEIN: laminin subunit alpha-5 [K06240]
* LAMA4 (119252798): laminin subunit alpha-4 isoform X1 [K06241]
* LAMB1 (119245555): laminin subunit beta-1 [K05636]
* LAMB2 (119259980): laminin subunit beta-2 isoform X1 [K06243]
* LAMB3 (119233987): laminin subunit beta-3 [K06244]
* LAMB4 (119251271): laminin subunit beta-4 [K06245]
* LAMC1 (119241165): laminin subunit gamma-1 isoform X1 [K05635]
* LAMC2 (119241167): laminin subunit gamma-2 [K06246]
* LAMC3 (119230378): LOW QUALITY PROTEIN: laminin subunit gamma-3 [K06247]
* CHAD (119230969): chondroadherin [K06248]
* RELN (119245048): reelin [K06249; EC 3.4.21.-]
* THBS1 (119238471): thrombospondin-1 [K16857]
* COMP (119242237): cartilage oligomeric matrix protein [K04659]
* THBS3 (119237187): thrombospondin-3 isoform X1 [K04659]
* THBS2 (119253047): thrombospondin-2 [K04659]
* THBS4 (119260835): thrombospondin-4 isoform X1 [K04659]
* FN1 (119256180): fibronectin isoform X1 [K05717]
* SPP1 (119261066): osteopontin [K06250]
* VTN (119231814): vitronectin [K06251]
* TNC (119230765): tenascin isoform X1 [K06252]
* TNXB (119252238): LOW QUALITY PROTEIN: tenascin-X [K06252]
* TNR (119241260): tenascin-R [K06252]
* TNN (119241263): tenascin-N [K06252]
* VWF (119247802): von Willebrand factor isoform X1 [K03900]
* IBSP (119261154): bone sialoprotein 2 [K06253]
* ITGA1 (119261356): integrin alpha-1 isoform X1 [K06480]
* ITGA2 (119261366): integrin alpha-2 isoform X1 [K06481]
* ITGA2B (119231095): integrin alpha-IIb [K06476]
* ITGA3 (119232129): integrin alpha-3 [K06482]
* ITGA4 (119255992): integrin alpha-4 isoform X1 [K06483]
* ITGA5 (119248012): integrin alpha-5 [K06484]
* ITGA6 (119255931): integrin alpha-6 isoform X1 [K06485]
* ITGA7 (119248024): integrin alpha-7 isoform X1 [K06583]
* ITGA8 (119244715): integrin alpha-8 [K06584]
* ITGA9 (119257958): LOW QUALITY PROTEIN: integrin alpha-9 [K06585]
* ITGA10 (119236364): integrin alpha-10 [K06586]
* ITGA11 (119238788): integrin alpha-11 [K06587]
* ITGAV (119256010): integrin alpha-V isoform X1 [K06487]
* ITGB1 (119244619): integrin beta-1 [K05719]
* ITGB3 (119230608): integrin beta-3 [K06493]
* ITGB4 (119231693): integrin beta-4 isoform X1 [K06525]
* ITGB5 (119257448): integrin beta-5 [K06588]
* ITGB6 (119254765): integrin beta-6 [K06589]
* ITGB7 (119247980): integrin beta-7 [K06590]
* ITGB8 (119243189): integrin beta-8 isoform X1 [K06591]
* PTK2 (119235583): focal adhesion kinase 1 isoform X1 [K05725; EC 2.7.10.2]
* PIK3CB (119257726): phosphatidylinositol 4,5-bisphosphate 3-kinase catalytic subunit beta isoform isoform X1 [K00922; EC 2.7.1.153]
* PIK3CD (119236721): phosphatidylinositol 4,5-bisphosphate 3-kinase catalytic subunit delta isoform [K00922; EC 2.7.1.153]
* PIK3CA (119257304): phosphatidylinositol 4,5-bisphosphate 3-kinase catalytic subunit alpha isoform [K00922; EC 2.7.1.153]
* PIK3R3 (119237093): phosphatidylinositol 3-kinase regulatory subunit gamma isoform X1 [K02649]
* PIK3R1 (119260810): phosphatidylinositol 3-kinase regulatory subunit alpha isoform X1 [K02649]
* PIK3R2 (119241117): phosphatidylinositol 3-kinase regulatory subunit beta [K02649]
* F2R (119260779): proteinase-activated receptor 1 [K03914]
* CHRM1 (119250070): muscarinic acetylcholine receptor M1 [K04129]
* CHRM2 (119247518): muscarinic acetylcholine receptor M2 [K04130]
* LPAR1 (119232591): lysophosphatidic acid receptor 1 [K04289]
* LPAR2 (119240051): lysophosphatidic acid receptor 2 [K04291]
* LPAR3 (119235378): lysophosphatidic acid receptor 3 [K04294]
* LPAR4 (119246051): lysophosphatidic acid receptor 4 [K04275]
* LPAR5 (119248381): lysophosphatidic acid receptor 5 [K08390]
* LPAR6 (119258907): lysophosphatidic acid receptor 6 [K04273]
* GNB1 (119235240): guanine nucleotide-binding protein G(I)/G(S)/G(T) subunit beta-1 [K04536]
* GNB2 (119241578): guanine nucleotide-binding protein G(I)/G(S)/G(T) subunit beta-2 [K04537]
* GNB3 (119247771): guanine nucleotide-binding protein G(I)/G(S)/G(T) subunit beta-3 [K07825]
* GNB4 (119257308): guanine nucleotide-binding protein subunit beta-4 [K04538]
* GNB5 (119238634): guanine nucleotide-binding protein subunit beta-5 isoform X1 [K04539]
* GNG2 (119239088): guanine nucleotide-binding protein G(I)/G(S)/G(O) subunit gamma-2 [K07826]
* GNG3 (119250114): guanine nucleotide-binding protein G(I)/G(S)/G(O) subunit gamma-3 [K04540]
* GNG4 (119245241): guanine nucleotide-binding protein G(I)/G(S)/G(O) subunit gamma-4 [K04541]
* GNG5 (119236993): guanine nucleotide-binding protein G(I)/G(S)/G(O) subunit gamma-5 [K04542]
* GNG7 (119240544): guanine nucleotide-binding protein G(I)/G(S)/G(O) subunit gamma-7 [K04543]
* GNG8 (119250456): guanine nucleotide-binding protein G(I)/G(S)/G(O) subunit gamma-8 isoform X1 [K04544]
* GNG10 (119230380): guanine nucleotide-binding protein G(I)/G(S)/G(O) subunit gamma-10 [K04545]
* 119238256: guanine nucleotide-binding protein G(I)/G(S)/G(O) subunit gamma-10-like [K04545]
* GNG11 (119242272): guanine nucleotide-binding protein G(I)/G(S)/G(O) subunit gamma-11 [K04546]
* GNG12 (119236596): guanine nucleotide-binding protein G(I)/G(S)/G(O) subunit gamma-12 [K04347]
* GNG14 (119240995): putative guanine nucleotide-binding protein G(I)/G(S)/G(O) subunit gamma-14 [K04347]
* GNGT1 (119242246): guanine nucleotide-binding protein G(T) subunit gamma-T1 isoform X2 [K04548]
* GNGT2 (119231337): guanine nucleotide-binding protein G(I)/G(S)/G(O) subunit gamma-T2 [K04549]
* PIK3CG (119245286): phosphatidylinositol 4,5-bisphosphate 3-kinase catalytic subunit gamma isoform [K21289; EC 2.7.1.153]
* 119232047: uncharacterized protein LOC119232047 isoform X1 [K21290]
* PDPK1 (119242012): 3-phosphoinositide-dependent protein kinase 1 [K06276; EC 2.7.11.1]
* STK11 (119240488): serine/threonine-protein kinase STK11 isoform X2 [K07298; EC 2.7.11.1]
* PRKAA2 (119235081): 5'-AMP-activated protein kinase catalytic subunit alpha-2 isoform X1 [K07198; EC 2.7.11.31]
* PRKAA1 (119260486): 5'-AMP-activated protein kinase catalytic subunit alpha-1 isoform X1 [K07198; EC 2.7.11.31]
* DDIT4 (119233476): DNA damage-inducible transcript 4 protein [K08270]
* TSC1 (119231219): hamartin [K07206]
* TSC2 (119242027): tuberin isoform X1 [K07207]
* RHEB (119249007): GTP-binding protein Rheb isoform X1 [K07208]
* MLST8 (119242023): target of rapamycin complex subunit LST8 [K08266]
* MTOR (119235686): serine/threonine-protein kinase mTOR [K07203; EC 2.7.11.1]
* RPTOR (119232762): regulatory-associated protein of mTOR [K07204]
* EIF4EBP1 (119257810): eukaryotic translation initiation factor 4E-binding protein 1 [K07205]
* EIF4E1B (119236050): eukaryotic translation initiation factor 4E type 1B isoform X1 [K03259]
* EIF4E (119243700): eukaryotic translation initiation factor 4E [K03259]
* EIF4E2 (119256311): eukaryotic translation initiation factor 4E type 2 isoform X3 [K03259]
* RPS6KB1 (119232527): ribosomal protein S6 kinase beta-1 isoform X1 [K04688; EC 2.7.11.1]
* RPS6KB2 (119249909): ribosomal protein S6 kinase beta-2 isoform X1 [K04688; EC 2.7.11.1]
* EIF4B (119247974): eukaryotic translation initiation factor 4B isoform X2 [K03258]
* RPS6 (119231954): 40S ribosomal protein S6 [K02991]
* 119240406: 40S ribosomal protein S6-like [K02991]
* PRKCA (119231758): protein kinase C alpha type [K02677; EC 2.7.11.13]
* 119233319: LOW QUALITY PROTEIN: serine/threonine-protein kinase N1-like [K06071; EC 2.7.11.13]
* PKN1 (119241039): serine/threonine-protein kinase N1 isoform X1 [K06071; EC 2.7.11.13]
* PKN2 (119236710): serine/threonine-protein kinase N2 [K23691; EC 2.7.11.13]
* PKN3 (119233040): serine/threonine-protein kinase N3 isoform X1 [K23692; EC 2.7.11.13]
* SGK1 (119252895): serine/threonine-protein kinase Sgk1 isoform X1 [K13302; EC 2.7.11.1]
* SGK2 (119235558): serine/threonine-protein kinase Sgk2 [K13303; EC 2.7.11.1]
* SGK3 (119240947): serine/threonine-protein kinase Sgk3 [K13304; EC 2.7.11.1]
* AKT3 (119244519): RAC-gamma serine/threonine-protein kinase isoform X3 [K04456; EC 2.7.11.1]
* AKT1 (119239481): RAC-alpha serine/threonine-protein kinase [K04456; EC 2.7.11.1]
* AKT2 (119249321): RAC-beta serine/threonine-protein kinase [K04456; EC 2.7.11.1]
* MAGI1 (119230814): membrane-associated guanylate kinase, WW and PDZ domain-containing protein 1 isoform X1 [K05631]
* MAGI2 (119244861): LOW QUALITY PROTEIN: membrane-associated guanylate kinase, WW and PDZ domain-containing protein 2 [K05629]
* PTEN (119234402): phosphatidylinositol 3,4,5-trisphosphate 3-phosphatase and dual-specificity protein phosphatase PTEN [K01110; EC 3.1.3.16, 3.1.3.48, 3.1.3.67]
* THEM4 (119236868): acyl-coenzyme A thioesterase THEM4 [K16339; EC 3.1.2.2]
* PPP2CB (119257786): serine/threonine-protein phosphatase 2A catalytic subunit beta isoform [K04382; EC 3.1.3.16]
* PPP2CA (119243468): serine/threonine-protein phosphatase 2A catalytic subunit alpha isoform [K04382; EC 3.1.3.16]
* PPP2R1A (119249625): serine/threonine-protein phosphatase 2A 65 kDa regulatory subunit A alpha isoform isoform X1 [K03456]
* PPP2R1B (119240660): serine/threonine-protein phosphatase 2A 65 kDa regulatory subunit A beta isoform isoform X1 [K03456]
* PPP2R2A (119234435): serine/threonine-protein phosphatase 2A 55 kDa regulatory subunit B alpha isoform isoform X1 [K04354]
* PPP2R2B (119242887): serine/threonine-protein phosphatase 2A 55 kDa regulatory subunit B beta isoform isoform X4 [K04354]
* PPP2R2C (119260982): protein phosphatase 2, regulatory subunit B, gamma isoform X1 [K04354]
* PPP2R3A (119257744): serine/threonine-protein phosphatase 2A regulatory subunit B'' subunit alpha isoform X1 [K11583]
* PPP2R3C (119239016): serine/threonine-protein phosphatase 2A regulatory subunit B'' subunit gamma [K11583]
* PPP2R3B (119246800): LOW QUALITY PROTEIN: serine/threonine-protein phosphatase 2A regulatory subunit B'' subunit beta [K11583]
* PPP2R5A (119234468): serine/threonine-protein phosphatase 2A 56 kDa regulatory subunit alpha isoform isoform X1 [K11584]
* PPP2R5B (119250005): serine/threonine-protein phosphatase 2A 56 kDa regulatory subunit beta isoform [K11584]
* PPP2R5D (119252478): serine/threonine-protein phosphatase 2A 56 kDa regulatory subunit delta isoform [K11584]
* PPP2R5E (119239170): serine/threonine-protein phosphatase 2A 56 kDa regulatory subunit epsilon isoform [K11584]
* PPP2R5C (119239382): serine/threonine-protein phosphatase 2A 56 kDa regulatory subunit gamma isoform isoform X1 [K11584]
* HSP90AB1 (119252516): heat shock protein HSP 90-beta [K04079]
* HSP90AA1 (119239380): heat shock protein HSP 90-alpha [K04079]
* 119239419: heat shock protein HSP 90-alpha [K04079]
* HSP90B1 (119247362): endoplasmin [K09487]
* CDC37 (119240944): hsp90 co-chaperone Cdc37 [K09554]
* CRTC2 (119236119): CREB-regulated transcription coactivator 2 isoform X1 [K16333]
* PHLPP1 (119243743): LOW QUALITY PROTEIN: PH domain leucine-rich repeat-containing protein phosphatase 1 [K16340; EC 3.1.3.16]
* PHLPP2 (119249035): PH domain leucine-rich repeat-containing protein phosphatase 2 [K16340; EC 3.1.3.16]
* TCL1A (119238348): T-cell leukemia/lymphoma protein 1A [K10167]
* MTCP1 (119245774): protein p13 MTCP-1 [K16837]
* NOS3 (119251590): nitric oxide synthase, endothelial isoform X1 [K13242; EC 1.14.13.39]
* BRCA1 (119230413): breast cancer type 1 susceptibility protein isoform X1 [K10605; EC 2.3.2.27]
* GSK3B (119257489): glycogen synthase kinase-3 beta isoform X1 [K03083; EC 2.7.11.26]
* GYS2 (119248315): glycogen [starch] synthase, liver [K00693; EC 2.4.1.11]
* GYS1 (119249557): glycogen [starch] synthase, muscle isoform X1 [K00693; EC 2.4.1.11]
* PCK2 (119238940): phosphoenolpyruvate carboxykinase [GTP], mitochondrial isoform X1 [K01596; EC 4.1.1.32]
* PCK1 (119254664): phosphoenolpyruvate carboxykinase, cytosolic [GTP] isoform X1 [K01596; EC 4.1.1.32]
* G6PC1 (119230428): glucose-6-phosphatase catalytic subunit 1 isoform X1 [K01084; EC 3.1.3.9]
* G6PC3 (119230539): glucose-6-phosphatase 3 isoform X1 [K01084; EC 3.1.3.9]
* G6PC2 (119254775): glucose-6-phosphatase 2 isoform X1 [K01084; EC 3.1.3.9]
* MYC (119238040): LOW QUALITY PROTEIN: myc proto-oncogene protein [K04377]
* CCND1 (119249876): G1/S-specific cyclin-D1 [K04503]
* 119246910: G1/S-specific cyclin-D1 [K04503]
* CDKN1A (119252397): cyclin-dependent kinase inhibitor 1 [K06625]
* CDKN1B (119247697): cyclin-dependent kinase inhibitor 1B [K06624]
* CDK2 (119248037): cyclin-dependent kinase 2 isoform X1 [K02206; EC 2.7.11.22]
* CDK4 (119248102): cyclin-dependent kinase 4 [K02089; EC 2.7.11.22]
* CDK6 (119242143): cyclin-dependent kinase 6 [K02091; EC 2.7.11.22]
* CCND2 (119247816): G1/S-specific cyclin-D2 [K10151]
* CCND3 (119252455): G1/S-specific cyclin-D3 isoform X1 [K10152]
* CCNE2 (119239439): G1/S-specific cyclin-E2 [K06626]
* CCNE1 (119249194): G1/S-specific cyclin-E1 [K06626]
* FOXO3 (119252757): forkhead box protein O3 isoform X1 [K09408]
* RBL2 (119248895): retinoblastoma-like protein 2 [K16332]
* FASLG (119240071): tumor necrosis factor ligand superfamily member 6 [K04389]
* BCL2L11 (119259202): bcl-2-like protein 11 isoform X2 [K16341]
* 119234735: LOW QUALITY PROTEIN: 14-3-3 protein theta-like [K16197]
* YWHAB (119235730): 14-3-3 protein beta/alpha [K16197]
* YWHAQ (119259564): 14-3-3 protein theta [K16197]
* YWHAZ (119238993): 14-3-3 protein zeta/delta [K16197]
* YWHAE (119232973): 14-3-3 protein epsilon [K06630]
* YWHAH (119244870): 14-3-3 protein eta [K16198]
* YWHAG (119241537): 14-3-3 protein gamma [K16198]
* BAD (119250022): bcl2-associated agonist of cell death isoform X1 [K02158]
* BCL2L1 (119234413): bcl-2-like protein 1 [K04570]
* BCL2 (119243742): apoptosis regulator Bcl-2 [K02161]
* CASP9 (119235667): caspase-9 isoform X1 [K04399; EC 3.4.22.62]
* CREB1 (119256146): cyclic AMP-responsive element-binding protein 1 isoform X1 [K05870]
* ATF2 (119255950): cyclic AMP-dependent transcription factor ATF-2 [K04450]
* ATF4 (119247241): cyclic AMP-dependent transcription factor ATF-4 [K04374]
* CREB3 (119232783): cyclic AMP-responsive element-binding protein 3 [K09048]
* CREB3L4 (119235594): cyclic AMP-responsive element-binding protein 3-like protein 4 isoform X1 [K09048]
* 119246923: cyclic AMP-responsive element-binding protein 3 [K09048]
* CREB3L3 (119239846): cyclic AMP-responsive element-binding protein 3-like protein 3 [K09048]
* CREB3L2 (119247555): cyclic AMP-responsive element-binding protein 3-like protein 2 [K09048]
* CREB3L1 (119255317): cyclic AMP-responsive element-binding protein 3-like protein 1 [K09048]
* CREB5 (119243789): cyclic AMP-responsive element-binding protein 5 isoform X3 [K09047]
* ATF6B (119252241): cyclic AMP-dependent transcription factor ATF-6 beta isoform X1 [K09049]
* MCL1 (119236308): induced myeloid leukemia cell differentiation protein Mcl-1 [K02539]
* 119243747: induced myeloid leukemia cell differentiation protein Mcl-1 homolog [K02539]
* RXRA (119231234): retinoic acid receptor RXR-alpha [K08524]
* NR4A1 (119247943): nuclear receptor subfamily 4 group A member 1 [K04465]
* IKBKG (119245781): NF-kappa-B essential modulator isoform X1 [K07210]
* CHUK (119233588): inhibitor of nuclear factor kappa-B kinase subunit alpha isoform X2 [K04467; EC 2.7.11.10]
* IKBKB (119257853): inhibitor of nuclear factor kappa-B kinase subunit beta isoform X2 [K07209; EC 2.7.11.10]
* RELA (119248814): transcription factor p65 isoform X1 [K04735]
* NFKB1 (119243680): nuclear factor NF-kappa-B p105 subunit isoform X1 [K02580]
* MYB (119252897): transcriptional activator Myb isoform X1 [K09420]
* MDM2 (119247528): E3 ubiquitin-protein ligase Mdm2 isoform X1 [K06643; EC 2.3.2.27]
* TP53 (119230677): cellular tumor antigen p53 [K04451]

Compounds on the reference map, across all species
AMP; Nitric oxide; 1-Phosphatidyl-D-myo-inositol 4,5-bisphosphate; Phosphatidylinositol-3,4,5-trisphosphate

Related pathways
* Glycolysis / Gluconeogenesis; MAPK signaling pathway; ErbB signaling pathway; Chemokine signaling pathway; NF-kappa B signaling pathway; FoxO signaling pathway; Cell cycle; p53 signaling pathway; mTOR signaling pathway; Apoptosis; VEGF signaling pathway; Focal adhesion; Toll-like receptor signaling pathway; JAK-STAT signaling pathway; B cell receptor signaling pathway; Insulin signaling pathway
